GMP biosynthesis via salvage pathway in Billgrantia tianxiuensis

Class: Purine metabolism. Proteins placed by automatic annotation (unreviewed entries).

Sub-pathway: GMP from guanine
Step 1 of 1: hypoxanthine phosphoribosyltransferase (EC 2.4.2.8); xanthine phosphoribosyltransferase (EC 2.4.2.22). Genes: gpt (EKK97_10540, A0A6I6SH15)
  GMP + diphosphate = guanine + 5-phospho-alpha-D-ribose 1-diphosphate [RHEA:25424]
  IMP + diphosphate = hypoxanthine + 5-phospho-alpha-D-ribose 1-diphosphate [RHEA:17973]
  XMP + diphosphate = xanthine + 5-phospho-alpha-D-ribose 1-diphosphate [RHEA:10800]
